Organism: Homo sapiens

Predicted complexes listed under this subunit:
- LGALS8, [this subunit] [hu.MAP2]
- [this subunit], NECTIN1 [hu.MAP3]
- [this subunit], PTPRJ, HEG1 [hu.MAP3]
- TMEM63A, [this subunit], SDK1, SLC17A5, HEG1 [hu.MAP]
- LGALS8, ATP2B4, [this subunit], PTPRJ, KIAA1549 [hu.MAP2]
- LGALS8, ITGA2, PTPRG, ITGA3, [this subunit], NECTIN1, HEG1 [hu.MAP3]
- EFCAB14, LGALS1, ACE, CR2, [this subunit], NECTIN1, MEGF9, NAGPA [hu.MAP3]
- EFCAB14, ACE, CR2, [this subunit], JAG1, NECTIN1, GRAMD2A, MEGF9 [hu.MAP3]
- LGALS8, PTPRG, [this subunit], NECTIN1, CD276, KIAA0319L, HEG1, ENPP4 [hu.MAP3]
- LGALS8, ITGA2, PTPRG, ITGA3, FLT4, [this subunit], NECTIN1, SDK1, HEG1 [hu.MAP3]
- EFCAB14, LGALS1, ACE, CR2, CD9, [this subunit], NECTIN1, IGDCC4, MEGF9, PTGFRN, NAGPA [hu.MAP3]
- SLC22A23, LGALS8, ADCY6, ITGA2, SLC1A1, CLCN5, [this subunit], SLC36A1, C1orf159, SLC17A5, LRRC4B [hu.MAP]
- LGALS1, CSF3, LGALS3, [this subunit], PTPRJ, ALCAM, NECTIN1, CSPG4, KIAA0319L, PTGFRN, MRC2, LNPEP, HEG1, ENPP4 [hu.MAP3]
- LGALS8, PODXL, LGALS1, ITGA2, PTPRG, ITGA3, FLT4, [this subunit], NECTIN1, CSPG4, SDK1, KIAA0319L, MRC2, HEG1, ENPP4 [hu.MAP3]
- EFCAB14, ACE, PTPRA, CR2, CYB561, [this subunit], JAG1, NECTIN1, FCN2, NUDT18, GRAMD2A, MEGF9, ASNSD1, HEG1, SELENOK [hu.MAP3]
- EFCAB14, ITGA5, LGALS1, ACE, CR2, TGM2, PTPRG, [this subunit], JAG1, MERTK, NECTIN1, FCN2, NUDT18, SDK1, GRAMD2A, MEGF9, PLA2G2E, NAGPA, HEG1 [hu.MAP3]
- LGALS9, LGALS8, LGALS3, CD58, PTPRG, SLC26A2, [this subunit], ALCAM, NECTIN1, PTPRK, CD276, KIAA0319L, SLC15A4, KIAA1549, PTGFRN, SLC12A6, HEG1, SLC12A7, SLC4A7, ENPP4 [hu.MAP3]
- LGALS8, ADCY6, CSF3, ITGA2, PTPRG, ITGA3, FLT4, [this subunit], PTPRJ, ALCAM, NECTIN1, SIGIRR, EMB, CSPG4, SDK1, KIAA0319L, C1orf159, PTGFRN, MRC2, LNPEP, HEG1, PROCR, ENPP4 [hu.MAP3]
- LGALS8, PODXL, CD63, LGALS3, CD58, SLC26A2, [this subunit], PTPRJ, ALCAM, NECTIN1, SYPL1, CSPG4, KIAA0319L, TRPM4, SLC17A5, PTGFRN, MRC2, SLC12A6, LNPEP, HEG1, SLC12A4, ENPP4 [hu.MAP3]
- LGALS8, ADCY6, CSF3, ITGA2, PTPRG, ITGA3, FLT4, [this subunit], PTPRJ, ALCAM, NECTIN1, PTPRK, SIGIRR, EMB, CSPG4, SDK1, KIAA0319L, C1orf159, PTGFRN, MRC2, LNPEP, HEG1, PROCR, ENPP4 [hu.MAP3]
- LGALS8, ADCY9, CD63, CSF3, LAMP1, ITGA4, ITGA2, LGALS3, CD58, PTPRG, ITGA3, FLT4, SLC26A2, [this subunit], PTPRJ, ALCAM, NECTIN1, SYPL1, CD276, SIGIRR, CSPG4, ATG9A, SDK1, KIAA0319L, TRPM4, SLC12A9, KIAA1549, SLC17A5, PTGFRN, MRC2, SLC12A6, LNPEP, HEG1, PROCR, SLC12A4, SLC4A7, ENPP4 [hu.MAP3]

Subunit: ITGA1